Organism: Marchantia polymorpha
Source: MapMan bin assignment (MapMan store resource 538)

Factor (1):
mapoly0186s0006

Factor (1):
mapoly0158s0026

Factor (1):
mapoly0093s0007

Factor (1):
mapoly0033s0133

Factor (1):
mapoly0041s0011

Factor (1):
mapoly0125s0040

Factor (1):
mapoly0004s0255

Factor (1):
mapoly0027s0012

MapMan bin: Cellular respiration > oxidative phosphorylation > NADH dehydrogenase complex > assembly
Identifier: 2.4.1.5
Parent bin: Cellular respiration > oxidative phosphorylation > NADH dehydrogenase complex
Child terms with annotated genes: Cellular respiration > oxidative phosphorylation > NADH dehydrogenase complex > assembly > assembly factor (CIAF1) (1); Cellular respiration > oxidative phosphorylation > NADH dehydrogenase complex > assembly > assembly factor (NDUFAF1) (1); Cellular respiration > oxidative phosphorylation > NADH dehydrogenase complex > assembly > assembly factor (NDUFAF2) (1); Cellular respiration > oxidative phosphorylation > NADH dehydrogenase complex > assembly > assembly factor (NDUFAF3) (1); Cellular respiration > oxidative phosphorylation > NADH dehydrogenase complex > assembly > assembly factor (NDUFAF4) (1); Cellular respiration > oxidative phosphorylation > NADH dehydrogenase complex > assembly > assembly factor (NDUFAF5) (1); Cellular respiration > oxidative phosphorylation > NADH dehydrogenase complex > assembly > assembly factor (NDUFAF6) (1); Cellular respiration > oxidative phosphorylation > NADH dehydrogenase complex > assembly > assembly factor (NDUFAF7) (1)
